A KEGG organism pathway
Organism: Pyrodictium delaneyi (Prokaryotes > Archaea > Thermoproteota > Pyrodictium)
Derived from the reference map by orthology, which does not show that the pathway is active here.

## Reactions
  4-Aminobutanoate <=> Succinate semialdehyde. 4-Aminobutanoate + 2-Oxoglutarate <=> Succinate semialdehyde + L-Glutamate (R01648, EC 2.6.1.19). Catalysed by 4-aminobutyrate aminotransferase: Pyrde_1611.
  L-Glutamate <=> Ammonia + 2-Oxoglutarate. L-Glutamate + NAD+ + H2O <=> 2-Oxoglutarate + Ammonia + NADH + H+ (R00243, EC 1.4.1.3). Catalysed by glutamate dehydrogenase (NAD(P)+): Pyrde_1598.
  L-Glutamate <=> Ammonia + 2-Oxoglutarate. L-Glutamate + NADP+ + H2O <=> 2-Oxoglutarate + Ammonia + NADPH + H+ (R00248, EC 1.4.1.13, 1.4.1.3). Catalysed by glutamate dehydrogenase (NAD(P)+): Pyrde_1598; glutamate synthase (NADPH) small chain: Pyrde_1807.
  L-Glutamine + 2-Oxoglutarate => L-Glutamate. 2 L-Glutamate + NADP+ <=> L-Glutamine + 2-Oxoglutarate + NADPH + H+ (R00114, EC 1.4.1.13). Catalysed by glutamate synthase (NADPH) small chain: Pyrde_1807.
  L-Glutamate => L-Glutamine. ATP + L-Glutamate + Ammonia <=> ADP + Orthophosphate + L-Glutamine (R00253, EC 6.3.1.2). Catalysed by glutamine synthetase: Pyrde_1133.
  L-Glutamine => Ammonia + L-Glutamate. L-Glutamine + H2O <=> L-Glutamate + Ammonia (R00256, EC 3.5.1.2, 6.3.5.5). Catalysed by carbamoyl-phosphate synthase large subunit: Pyrde_0371; carbamoyl-phosphate synthase small subunit: Pyrde_0372; phosphoribosylformylglycinamidine synthase subunit PurQ / glutaminase: Pyrde_1433.
  L-Glutamine => Carbamoyl phosphate. 2 ATP + L-Glutamine + HCO3- + H2O <=> 2 ADP + Orthophosphate + L-Glutamate + Carbamoyl phosphate (R00575, EC 6.3.5.5). Catalysed by carbamoyl-phosphate synthase large subunit: Pyrde_0371; carbamoyl-phosphate synthase small subunit: Pyrde_0372.
  L-Glutamine => D-Glucosamine 6-phosphate. L-Glutamine + D-Fructose 6-phosphate <=> L-Glutamate + D-Glucosamine 6-phosphate (R00768, EC 2.6.1.16). Catalysed by glutamine---fructose-6-phosphate transaminase (isomerizing): Pyrde_1696.
  L-Glutamine => 5-Phosphoribosylamine. 5-Phosphoribosylamine + Diphosphate + L-Glutamate <=> L-Glutamine + 5-Phospho-alpha-D-ribose 1-diphosphate + H2O (R01072, EC 2.4.2.14). Catalysed by amidophosphoribosyltransferase: Pyrde_1430, Pyrde_1431.
  L-Aspartate <=> Oxaloacetate. L-Aspartate + 2-Oxoglutarate <=> Oxaloacetate + L-Glutamate (R00355, EC 2.6.1.1). Catalysed by aspartate aminotransferase: Pyrde_0918.
  L-Asparagine => L-Aspartate. L-Asparagine + H2O <=> L-Aspartate + Ammonia (R00485, EC 3.5.1.1). Catalysed by L-asparaginase / beta-aspartyl-peptidase: Pyrde_0161.
  L-Aspartate => N6-(1,2-Dicarboxyethyl)-AMP. GTP + IMP + L-Aspartate <=> GDP + Orthophosphate + N6-(1,2-Dicarboxyethyl)-AMP (R01135, EC 6.3.4.4). Catalysed by adenylosuccinate synthase: Pyrde_0791.
  N6-(1,2-Dicarboxyethyl)-AMP => Fumarate. N6-(1,2-Dicarboxyethyl)-AMP <=> Fumarate + AMP (R01083, EC 4.3.2.2). Catalysed by adenylosuccinate lyase: Pyrde_0789.
  L-Aspartate => N-Carbamoyl-L-aspartate. Carbamoyl phosphate + L-Aspartate <=> Orthophosphate + N-Carbamoyl-L-aspartate (R01397, EC 2.1.3.2). Catalysed by aspartate carbamoyltransferase catalytic subunit: Pyrde_0659; aspartate carbamoyltransferase regulatory subunit: Pyrde_0658.
  L-Aspartate => N-(L-Arginino)succinate. ATP + L-Citrulline + L-Aspartate <=> AMP + Diphosphate + N-(L-Arginino)succinate (R01954, EC 6.3.4.5). Catalysed by argininosuccinate synthase: Pyrde_0374.
  N-(L-Arginino)succinate => Fumarate. N-(L-Arginino)succinate <=> Fumarate + L-Arginine (R01086, EC 4.3.2.1). Catalysed by argininosuccinate lyase: Pyrde_0373.

Name of this pathway: Alanine, aspartate and glutamate metabolism - Pyrodictium delaneyi
KEGG pathway pdl00250
Class: Metabolism > Amino acid metabolism
